Sulfur metabolism - Pontimonas salivibrio
KEGG pathway psai00920
Organism: Pontimonas salivibrio (Prokaryotes > Bacteria > Actinomycetota > Pontimonas)
Derived from the reference map by orthology, which does not show that the pathway is active here.
Only part of this genome's gene assignments is listed here.
Class: Metabolism > Energy metabolism

Cysteine biosynthesis, serine => cysteine (module M00021, complete in this genome)
(1) L-Serine => O-Acetyl-L-serine. L-Serine + Acetyl-CoA <=> O-Acetyl-L-serine + CoA (R00586, EC 2.3.1.30). Catalysed by serine O-acetyltransferase: C3B54_1172.
(2) O-Acetyl-L-serine + Hydrogen sulfide => L-Cysteine. O-Acetyl-L-serine + Hydrogen sulfide <=> L-Cysteine + Acetate (R00897, EC 2.5.1.47). Catalysed by cysteine synthase: C3B54_1173.

Further reactions
Sulfate <=> Adenylyl sulfate. ATP + Sulfate <=> Diphosphate + Adenylyl sulfate (R00529, EC 2.7.7.4). Catalysed by bifunctional enzyme CysN/CysC: C3B54_1110; sulfate adenylyltransferase subunit 2: C3B54_119.
Adenylyl sulfate => 3'-Phosphoadenylyl sulfate. ATP + Adenylyl sulfate <=> ADP + 3'-Phosphoadenylyl sulfate (R00509, EC 2.7.1.25). Catalysed by bifunctional enzyme CysN/CysC: C3B54_1110.

Modules complete in this genome
Cysteine biosynthesis, serine => cysteine (M00021)
